Lipid IV(A) biosynthesis in Aliiroseovarius crassostreae

Class: Glycolipid biosynthesis. Proteins placed by automatic annotation (unreviewed entries).

Sub-pathway: lipid IV(A) from (3R)-3-hydroxytetradecanoyl-[acyl-carrier-protein] and UDP-N-acetyl-alpha-D-glucosamine
Step 2 of 6: UDP-3-O-acyl-N-acetylglucosamine deacetylase (EC 3.5.1.108). Genes: lpxC (AKJ29_04710, A0A0P7ISX9)
  a UDP-3-O-[(3R)-3-hydroxyacyl]-N-acetyl-alpha-D-glucosamine + H2O = a UDP-3-O-[(3R)-3-hydroxyacyl]-alpha-D-glucosamine + acetate [RHEA:67816]
Step 6 of 6: tetraacyldisaccharide 4'-kinase (EC 2.7.1.130). Genes: lpxK (AKJ29_05695, A0A0P7JTL7)
  a lipid A disaccharide + ATP = a lipid IVA + ADP + H(+) [RHEA:67840]
